# Pyruvate metabolism - Leuconostoc citreum
KEGG pathway lci00620
Organism: Leuconostoc citreum (Prokaryotes > Bacteria > Bacilli > Leuconostoc)
Projected from a reference pathway through KEGG orthologs, so not all of it need apply to this organism.
Class: Metabolism > Carbohydrate metabolism

Pyruvate oxidation, pyruvate => acetyl-CoA (module M00307, complete in this genome):
1) Pyruvate + Thiamin diphosphate => 2-(alpha-Hydroxyethyl)thiamine diphosphate. Pyruvate + Thiamin diphosphate <=> 2-(alpha-Hydroxyethyl)thiamine diphosphate + CO2 (R00014, EC 1.2.4.1). Catalysed by pyruvate dehydrogenase E1 component subunit alpha: pdhA (LCK_00424); pyruvate dehydrogenase E1 component subunit beta: pdhB (LCK_00425).
2) 2-(alpha-Hydroxyethyl)thiamine diphosphate + Enzyme N6-(lipoyl)lysine <=> [Dihydrolipoyllysine-residue acetyltransferase] S-acetyldihydrolipoyllysine + Thiamin diphosphate (R03270, EC 1.2.4.1). Catalysed by pyruvate dehydrogenase E1 component subunit alpha: pdhA; pyruvate dehydrogenase E1 component subunit beta: pdhB.
3) [Dihydrolipoyllysine-residue acetyltransferase] S-acetyldihydrolipoyllysine <=> Acetyl-CoA + Enzyme N6-(dihydrolipoyl)lysine. Acetyl-CoA + Enzyme N6-(dihydrolipoyl)lysine <=> CoA + [Dihydrolipoyllysine-residue acetyltransferase] S-acetyldihydrolipoyllysine (R02569, EC 2.3.1.12). Catalysed by pyruvate dehydrogenase E2 component (dihydrolipoyllysine-residue acetyltransferase): pdhC (LCK_00426).
* Alternative to steps 1-3: Pyruvate => Acetyl-CoA. Pyruvate + CoA + NAD+ <=> Acetyl-CoA + CO2 + NADH + H+ (R00209, EC 1.2.1.104). Catalysed by pyruvate dehydrogenase E1 component subunit alpha: pdhA; pyruvate dehydrogenase E1 component subunit beta: pdhB; dihydrolipoyl dehydrogenase: lpdA (LCK_00427); pyruvate dehydrogenase E2 component (dihydrolipoyllysine-residue acetyltransferase): pdhC.
4) Enzyme N6-(dihydrolipoyl)lysine <=> Enzyme N6-(lipoyl)lysine. Enzyme N6-(dihydrolipoyl)lysine + NAD+ <=> Enzyme N6-(lipoyl)lysine + NADH + H+ (R07618, EC 1.8.1.4). Catalysed by dihydrolipoyl dehydrogenase: lpdA.

Phosphate acetyltransferase-acetate kinase pathway, acetyl-CoA => acetate (module M00579, complete in this genome):
1) Acetyl-CoA <=> Acetyl phosphate. Acetyl-CoA + Orthophosphate <=> CoA + Acetyl phosphate (R00230, EC 2.3.1.8). Catalysed by phosphate acetyltransferase: pta (LCK_00554).
2) Acetyl phosphate <=> Acetate. ATP + Acetate <=> ADP + Acetyl phosphate (R00315, EC 2.7.2.1). Catalysed by acetate kinase: ackA1 (LCK_00268), ackA2 (LCK_00729).

Further reactions:
* Phosphoenolpyruvate => Oxaloacetate. Orthophosphate + Oxaloacetate <=> H2O + Phosphoenolpyruvate + CO2 (R00345, EC 4.1.1.31). Catalysed by phosphoenolpyruvate carboxylase: LCK_01367.
* Phosphoenolpyruvate => Pyruvate. ATP + Pyruvate <=> ADP + Phosphoenolpyruvate (R00200, EC 2.7.1.40). Catalysed by pyruvate kinase: pyk (LCK_00708).
* Acetyl phosphate => Acetate. Acetyl phosphate + H2O <=> Acetate + Orthophosphate (R00317, EC 3.6.1.7). Catalysed by acylphosphatase: LCK_00403.
* Acetyl-CoA => Acetoacetyl-CoA. 2 Acetyl-CoA <=> CoA + Acetoacetyl-CoA (R00238, EC 2.3.1.9). Catalysed by acetyl-CoA C-acetyltransferase: fadA (LCK_01703).
* (S)-Malate <=> Pyruvate. (S)-Malate + NAD+ <=> Pyruvate + CO2 + NADH + H+ (R00214, EC 1.1.1.38). Catalysed by malate dehydrogenase (oxaloacetate-decarboxylating): LCK_00106.
* Acetyl-CoA => Malonyl-CoA. ATP + Acetyl-CoA + HCO3- <=> ADP + Orthophosphate + Malonyl-CoA (R00742, EC 6.4.1.2). Catalysed by acetyl-CoA carboxylase, biotin carboxylase subunit: accC (LCK_00309); acetyl-CoA carboxylase carboxyl transferase subunit alpha: accA (LCK_00311); acetyl-CoA carboxylase carboxyl transferase subunit beta: accD (LCK_00310); acetyl-CoA carboxylase biotin carboxyl carrier protein: accB (LCK_00307).
* Acetyl-CoA => alpha-Isopropylmalate. alpha-Isopropylmalate + CoA <=> Acetyl-CoA + 3-Methyl-2-oxobutanoic acid + H2O (R01213, EC 2.3.3.13). Catalysed by 2-isopropylmalate synthase: LCK_01492.
* Pyruvate <=> (R)-Lactate. (R)-Lactate + Quinone <=> Pyruvate + Hydroquinone (R11591, EC 1.1.5.12). Catalysed by D-lactate dehydrogenase (quinone): LCK_00928.
* (R)-Lactate <=> Pyruvate. (R)-Lactate + NAD+ <=> Pyruvate + NADH + H+ (R00704, EC 1.1.1.28). Catalysed by D-lactate dehydrogenase (quinone): LCK_00928; D-lactate dehydrogenase: ddh (LCK_00027), LCK_00222, ldhD (LCK_00389).
* Phosphoenolpyruvate => Pyruvate. Nucleoside triphosphate + Pyruvate <=> NDP + Phosphoenolpyruvate (R02320, EC 2.7.1.40). Catalysed by pyruvate kinase: pyk.
* (S)-Malate <=> Fumarate. (S)-Malate <=> Fumarate + H2O (R01082, EC 4.2.1.2). Catalysed by fumarate hydratase, class II: LCK_01645.
* (S)-Malate => (S)-Lactate. (S)-Malate <=> (S)-Lactate + CO2 (R11074, EC 4.1.1.101). Catalysed by malolactic enzyme: mleS (LCK_00751).
* (S)-Lactate <=> Pyruvate. (S)-Lactate + NAD+ <=> Pyruvate + NADH + H+ (R00703, EC 1.1.1.27). Catalysed by L-lactate dehydrogenase: LCK_01655.
* Acetaldehyde <=> Acetyl-CoA. Acetaldehyde + CoA + NAD+ <=> Acetyl-CoA + NADH + H+ (R00228, EC 1.2.1.10). Catalysed by acetaldehyde dehydrogenase / alcohol dehydrogenase: adhE (LCK_00119).
* Ethanol <=> Acetaldehyde. Ethanol + NAD+ <=> Acetaldehyde + NADH + H+ (R00754, EC 1.1.1.1). Catalysed by acetaldehyde dehydrogenase / alcohol dehydrogenase: adhE; alcohol dehydrogenase, propanol-preferring: adhA (LCK_00162).
* (R)-S-Lactoylglutathione <=> Methylglyoxal. (R)-S-Lactoylglutathione <=> Glutathione + Methylglyoxal (R02530, EC 4.4.1.5). Catalysed by lactoylglutathione lyase: LCK_01482.

Other genes on the map:
* LCK_00355: Lactoylglutathione lyase

Modules complete in this genome:
* Phosphate acetyltransferase-acetate kinase pathway, acetyl-CoA => acetate (M00579)
* Pyruvate oxidation, pyruvate => acetyl-CoA (M00307)
